UMP biosynthesis via de novo pathway in Herbidospora galbida

Class: Pyrimidine metabolism. Proteins placed by automatic annotation (unreviewed entries).

Sub-pathway: (S)-dihydroorotate from bicarbonate
Step 1 of 3: carbamoyl-phosphate synthase (glutamine-hydrolyzing) (EC 6.3.5.5); glutaminase (EC 3.5.1.2). Genes: carA (FDA94_28200, A0A4U3M8E2)
  hydrogencarbonate + L-glutamine + 2 ATP + H2O = carbamoyl phosphate + L-glutamate + 2 ADP + phosphate + 2 H(+) [RHEA:18633]
  L-glutamine + H2O = L-glutamate + NH4(+) [RHEA:15889]
Step 1 of 3: carbamoyl-phosphate synthase (glutamine-hydrolyzing) (EC 6.3.5.5); carbamoyl-phosphate synthase (ammonia) (EC 6.3.4.16). Genes: carB (FDA94_28195, A0A4U3M989)
  hydrogencarbonate + L-glutamine + 2 ATP + H2O = carbamoyl phosphate + L-glutamate + 2 ADP + phosphate + 2 H(+) [RHEA:18633]
  hydrogencarbonate + NH4(+) + 2 ATP = carbamoyl phosphate + 2 ADP + phosphate + 2 H(+) [RHEA:18029]
Step 2 of 3: aspartate carbamoyltransferase (EC 2.1.3.2). Genes: pyrB (FDA94_28210, A0A4U3M929)
  carbamoyl phosphate + L-aspartate = N-carbamoyl-L-aspartate + phosphate + H(+) [RHEA:20013]
Step 3 of 3: dihydroorotase (EC 3.5.2.3). Genes: pyrC (FDA94_28205, A0A4U3M7L1)
  (S)-dihydroorotate + H2O = N-carbamoyl-L-aspartate + H(+) [RHEA:24296]

Sub-pathway: orotate from (S)-dihydroorotate (quinone route)
Step 1 of 1: dihydroorotate dehydrogenase (quinone) (EC 1.3.5.2). Genes: pyrD (FDA94_08765, A0A4U3MMU4)
  (S)-dihydroorotate + a quinone = orotate + a quinol [RHEA:30187]

Sub-pathway: UMP from orotate
Step 1 of 2: orotate phosphoribosyltransferase (EC 2.4.2.10). Genes: pyrE (FDA94_08555, A0A4U3MKA9)
  orotidine 5'-phosphate + diphosphate = orotate + 5-phospho-alpha-D-ribose 1-diphosphate [RHEA:10380]
Step 2 of 2: orotidine-5'-phosphate decarboxylase (EC 4.1.1.23). Genes: pyrF (FDA94_28180, A0A4U3M787)
  orotidine 5'-phosphate + H(+) = UMP + CO2 [RHEA:11596]

Not placed at a step:
Member. Genes: pyrD (FDA94_28185, A0A4U3M8J8)
  (S)-dihydroorotate + A = orotate + AH2 [RHEA:18073]
